L-threonine biosynthesis in Punica granatum

Class: Amino-acid biosynthesis. Proteins placed by automatic annotation (unreviewed entries).

Sub-pathway: L-threonine from L-aspartate
Step 1 of 5: aspartate kinase (EC 2.7.2.4). Genes: CRG98_027057 (A0A2I0J8C7), LOC116196935 (A0A6P8CFE9)
  L-aspartate + ATP = 4-phospho-L-aspartate + ADP [RHEA:23776]
Step 1 of 5: aspartate kinase (EC 2.7.2.4); homoserine dehydrogenase (EC 1.1.1.3). Genes: CDL15_Pgr028388 (A0A218W425)
  L-aspartate + ATP = 4-phospho-L-aspartate + ADP [RHEA:23776]
  L-homoserine + NADP(+) = L-aspartate 4-semialdehyde + NADPH + H(+) [RHEA:15761]
Step 2 of 5: aspartate-semialdehyde dehydrogenase (EC 1.2.1.11). Genes: CRG98_018207 (A0A2I0JYI1), LOC116201153 (A0A6P8D3F7)
  L-aspartate 4-semialdehyde + phosphate + NADP(+) = 4-phospho-L-aspartate + NADPH + H(+) [RHEA:24284]
Step 3 of 5: homoserine dehydrogenase (EC 1.1.1.3). Genes: CDL15_Pgr025265 (A0A218W9C8)
  L-homoserine + NADP(+) = L-aspartate 4-semialdehyde + NADPH + H(+) [RHEA:15761]
Step 4 of 5: homoserine kinase (EC 2.7.1.39). Genes: LOC116205862 (A0A218XI57), CRG98_003833 (A0A2I0L596)
  L-homoserine + ATP = O-phospho-L-homoserine + ADP + H(+) [RHEA:13985]
Step 5 of 5: threonine synthase (EC 4.2.3.1). Genes: CDL15_Pgr005556 (A0A218WWL5), CDL15_Pgr011755 (A0A218XDQ6)
  O-phospho-L-homoserine + H2O = L-threonine + phosphate [RHEA:10840]

Not placed at a step:
Other members. Genes: LOC116195675 (A0A6P8CAI5), LOC116201709 (A0A6P8CVX5), LOC116203799 (A0A6P8DAK5), LOC116210549 (A0A6P8DXA7)
